Ubiquinone and other terpenoid-quinone biosynthesis in Aliivibrio sp.
Subsystem of Aliivibrio_sp__A37_bc81__testmultiplegenomes_RAST_fbamodel_SEED_model (TheMEMOLab/SalmonMicrobialGenomeAtlas_SMGA), a genome-scale metabolic model of Aliivibrio sp.. It holds 17 reactions and 17 genes.
The model file names no subsystems; reactions are grouped by the subsystem or pathway that their identifiers have in BiGG, VMH, KEGG or MetaCyc, so a group may be only a fragment of its pathway.

1. L-Tyrosine:2-oxoglutarate aminotransferase (rxn00527_c0), EC 2.6.1.1, 2.6.1.5, 2.6.1.57
   2-Oxoglutarate + L-Tyrosine ⇌ L-Glutamate + p-hydroxyphenylpyruvate  (cytosol_0)
   Genes: (Aliivibrio_sp._A37_bc81__testmultiplegenomes.RAST.CDS.3391 or Aliivibrio_sp._A37_bc81__testmultiplegenomes.RAST.CDS.955) or Aliivibrio_sp._A37_bc81__testmultiplegenomes.RAST.CDS.426

2. chorismate pyruvate-lyase (4-hydroxybenzoate-forming) (rxn00966_c0), EC 4.1.3.40
   Chorismate → Pyruvate + 4-Hydroxybenzoate  (cytosol_0)
   Genes: Aliivibrio_sp._A37_bc81__testmultiplegenomes.RAST.CDS.1921

3. solanesyl-diphosphate:4-hydroxybenzoate nonaprenyltransferase (rxn05034_c0), EC 2.5.1.39
   4-Hydroxybenzoate + Solanesyl diphosphate → PPi + H+ + Nonaprenyl-4-hydroxybenzoate  (cytosol_0)
   Genes: Aliivibrio_sp._A37_bc81__testmultiplegenomes.RAST.CDS.1920

4. all trans octaprenyl diphosphate 4 hydroxybenzoate 3 octaprenyltransferase (rxn03893_c0), EC 2.5.1.-, 2.5.1.39
   4-Hydroxybenzoate + Farnesylfarnesylgeraniol → PPi + H+ + 3-Octaprenyl-4-hydroxybenzoate  (cytosol_0)
   Genes: Aliivibrio_sp._A37_bc81__testmultiplegenomes.RAST.CDS.1920

5. 3 octaprenyl 4 hydroxybenzoate carboxy lyase (rxn03393_c0), EC 4.1.1.-
   H+ + 3-Octaprenyl-4-hydroxybenzoate → CO2 + 2-Octaprenylphenol  (cytosol_0)
   Genes: Aliivibrio_sp._A37_bc81__testmultiplegenomes.RAST.CDS.2110

6. rxn03394 (rxn03394_c0), EC 1.14.13.-
   NADPH + O2 + H+ + 2-Octaprenylphenol → H2O + NADP + 2-Octaprenyl-6-hydroxyphenol  (cytosol_0)
   Genes: Aliivibrio_sp._A37_bc81__testmultiplegenomes.RAST.CDS.1583

7. S adenosyl L methionine 3 all trans octaprenylbenzene 1 2 diol 2 O methyltransferase (rxn03395_c0), EC 2.1.1.222
   S-Adenosyl-L-methionine + 2-Octaprenyl-6-hydroxyphenol ⇌ S-Adenosyl-homocysteine + H+ + 2-Octaprenyl-6-methoxyphenol  (cytosol_0)
   Genes: Aliivibrio_sp._A37_bc81__testmultiplegenomes.RAST.CDS.616 or Aliivibrio_sp._A37_bc81__testmultiplegenomes.RAST.CDS.616

8. 3-demethylubiquinone-9 3-o-methyltransferase (rxn11946_c0), EC 2.1.1.64
   S-Adenosyl-L-methionine + 2-Octaprenyl-3-methyl-5-hydroxy-6-methoxy-1,4-benzoquinone ⇌ S-Adenosyl-homocysteine + H+ + Ubiquinone-8  (cytosol_0)
   Genes: Aliivibrio_sp._A37_bc81__testmultiplegenomes.RAST.CDS.616 or Aliivibrio_sp._A37_bc81__testmultiplegenomes.RAST.CDS.616

9. rxn03396 (rxn03396_c0), EC 1.14.13.-
   NADPH + O2 + 2-Octaprenyl-6-methoxyphenol → H2O + NADP + H+ + 2-Octaprenyl-6-methoxy-1,4-benzoquinone  (cytosol_0)
   Genes: Aliivibrio_sp._A37_bc81__testmultiplegenomes.RAST.CDS.1584

10. rxn03397_c0, EC 2.1.1.201
   S-Adenosyl-L-methionine + 2-Octaprenyl-6-methoxy-1,4-benzoquinone → S-Adenosyl-homocysteine + H+ + 2-Octaprenyl-3-methyl-6-methoxy-1,4-benzoquinone  (cytosol_0)
   Genes: Aliivibrio_sp._A37_bc81__testmultiplegenomes.RAST.CDS.2092

11. 2 Octaprenyl 3 methyl 6 methoxy 1 4 benzoquinone NADPH2 oxygen oxidoreductase (rxn04139_c0), EC 1.14.13.-
   NADPH + O2 + H+ + 2-Octaprenyl-3-methyl-6-methoxy-1,4-benzoquinone → H2O + NADP + 2-Octaprenyl-3-methyl-5-hydroxy-6-methoxy-1,4-benzoquinone  (cytosol_0)
   Genes: Aliivibrio_sp._A37_bc81__testmultiplegenomes.RAST.CDS.145

12. Chorismate hydroxymutase (rxn01258_c0), EC 5.4.4.2, 5.4.99.6
   Chorismate ⇌ Isochorismate  (cytosol_0)
   Genes: Aliivibrio_sp._A37_bc81__testmultiplegenomes.RAST.CDS.1162 or Aliivibrio_sp._A37_bc81__testmultiplegenomes.RAST.CDS.1162

13. 2 succinyl 5 enolpyruvyl 6 hydroxy 3 cyclohexene 1 carboxylate synthase (rxn11702_c0), EC 2.2.1.9
   2-Oxoglutarate + H+ + Isochorismate → CO2 + 2-Succinyl-5-enolpyruvyl-6-hydroxy-3-cyclohexene-1-carboxylate  (cytosol_0)
   Genes: Aliivibrio_sp._A37_bc81__testmultiplegenomes.RAST.CDS.1161

14. 2-succinyl-6-hydroxy-2,4-cyclohexadiene-1-carboxylate synthase (rxn11703_c0), EC 4.2.99.20
   2-Succinyl-5-enolpyruvyl-6-hydroxy-3-cyclohexene-1-carboxylate → Pyruvate + SHCHC  (cytosol_0)
   Genes: Aliivibrio_sp._A37_bc81__testmultiplegenomes.RAST.CDS.1160

15. 1R 6R 6 hydroxy 2 succinylcyclohexa 2 4 diene 1 carboxylate hydrolyase 2 succinylbenzoate forming (rxn02832_c0), EC 4.2.1.113
   SHCHC → H2O + Succinylbenzoate  (cytosol_0)
   Genes: Aliivibrio_sp._A37_bc81__testmultiplegenomes.RAST.CDS.1158

16. O-Succinylbenzoate:CoA ligase (AMP-forming) (rxn02831_c0), EC 6.2.1.26
   ATP + CoA + Succinylbenzoate → PPi + AMP + H+ + Succinylbenzoyl-CoA  (cytosol_0)
   Genes: Aliivibrio_sp._A37_bc81__testmultiplegenomes.RAST.CDS.1157

17. 4 2 carboxyphenyl 4 oxobutanoyl CoA dehydratase cyclizing (rxn05024_c0), EC 4.1.3.36
   H+ + Succinylbenzoyl-CoA → H2O + 1,4-Dihydroxy-2-naphthoyl-CoA  (cytosol_0)
   Genes: Aliivibrio_sp._A37_bc81__testmultiplegenomes.RAST.CDS.1159